Clusters of the STRING functional association network
Organism: Capsicum annuum
Each line gives the genes, then the name.

T459_21943, T459_35572, T459_34679, T459_34304, T459_31231, T459_16701, T459_14269, T459_15508, T459_04326, T459_07077, T459_03629 -> Mostly uncharacterized, incl. NAC domain-containing protein SOG1-like, and Early nodulin-like protein domain
T459_34304, T459_16701, T459_14269, T459_15508, T459_04326 -> Mixed, incl. B3 DNA binding domain, and Ovate protein family
T459_20189, T459_29386, T459_23270, T459_24286, T459_14782, T459_00023 -> Mixed, incl. Protein of unknown function (DUF1677), and Early nodulin-like protein domain
T459_33751, T459_02815, T459_02782, T459_03290, T459_21508, T459_33743, T459_33761, T459_32073, T459_32083, T459_29388, T459_21713, T459_15942, T459_15569, T459_08014 -> Mostly uncharacterized, incl. AWPM-19-like, and Polyketide cyclase / dehydrase and lipid transport
T459_33751, T459_02782, T459_03290, T459_33743, T459_15942 -> Plant PDR ABC transporter associated, and Auxin responsive protein
T459_02815, T459_33761, T459_32083, T459_29388, T459_21713, T459_15569 -> Mixed, incl. AWPM-19-like, and Protein of unknown function, DUF617
T459_30978, T459_34970, T459_30624, T459_24266, T459_21255 -> Mixed, incl. Protein of unknown function DUF1639, and Phospholipase A1-II
T459_11249, T459_01313, T459_18008, T459_05573, T459_05611 -> AP2 domain, and Cystatin
T459_31794, T459_31053, T459_14034, T459_01197, T459_19561, T459_34865, T459_34034, T459_26694, T459_21138, T459_21695, T459_10669 -> Aminoacyl-tRNA synthetase, class Ic, and phenylalanyl-tRNA aminoacylation
T459_33130, T459_33766, T459_30912, T459_02974, T459_29242, T459_02971, T459_06255, T459_04748, T459_10622, T459_10232, T459_08260, T459_10848, T459_06995, T459_09228, T459_09399, T459_07704, T459_13372, T459_14927, T459_17189, T459_33750, T459_34609, T459_33762, T459_33772, T459_33771, T459_33768, T459_33773, T459_33140, T459_32080, T459_32072, T459_28012, T459_26064, T459_21310, T459_20420, T459_16198, T459_16667, T459_17638, T459_15303, Upa4, T459_09685, T459_10419, T459_04168, T459_04990, T459_01544, T459_03119 -> Mixed, incl. Small auxin-up RNA, and Flowering-promoting factor 1
T459_33130, T459_30912, T459_02974, T459_29242, T459_02971, T459_06255, T459_04748, T459_10622, T459_10232, T459_08260, T459_10848, T459_06995, T459_09228, T459_09399, T459_07704, T459_13372, T459_14927, T459_17189, T459_33750, T459_34609, T459_33762, T459_33772, T459_33771, T459_33768, T459_33773, T459_33140, T459_32080, T459_28012, T459_26064, T459_21310, T459_20420, T459_17638, T459_15303, Upa4, T459_10419, T459_04168, T459_01544, T459_03119 -> Mixed, incl. Small auxin-up RNA, and Ricin B-like lectin EULS3-like
T459_31794, T459_31053, T459_14034, T459_01197, T459_19561, T459_10669 -> Aminoacyl-tRNA synthetase, class Ic, and Glycyl-tRNA synthetase
T459_30912, T459_02974, T459_02971, T459_06255, T459_10622, T459_10232, T459_08260, T459_09228, T459_09399, T459_07704, T459_13372, T459_17189, T459_34609, T459_33762, T459_33140, T459_15303, T459_04168, T459_01544, T459_03119 -> Mixed, incl. Ricin B-like lectin EULS3-like, and Flowering-promoting factor 1
T459_02974, T459_02971, T459_06255, T459_10622, T459_10232, T459_09228, T459_17189, T459_34609, T459_33762, T459_15303, T459_01544, T459_03119 -> Mixed, incl. Ricin B-like lectin EULS3-like, and Flowering-promoting factor 1
T459_02971, T459_10232, T459_09228, T459_34609, T459_15303, T459_03119 -> Mixed, incl. GNT-I family, and Ricin B-like lectin EULS3-like
T459_33130, T459_29242, T459_04748, T459_06995, T459_14927, T459_33772, T459_33771, T459_33768, T459_32080, T459_28012, T459_26064, T459_21310, T459_20420 -> Mostly uncharacterized, incl. GPI-anchored protein At5g19230-like, and Positive regulation of histone H3-K9 dimethylation
T459_04748, T459_14927, T459_33772, T459_33771, T459_26064 -> Protein of unknown function, DUF617, and Auxin responsive protein
T459_33130, T459_29242, T459_06995, T459_33768, T459_20420 -> Mixed, incl. GPI-anchored protein At5g19230-like, and Positive regulation of histone H3-K9 dimethylation
T459_33766, T459_32072, T459_16198, T459_16667, T459_09685, T459_04990 -> Mixed, incl. jmjN domain, and Flowering-promoting factor 1
T459_21318, T459_23413, T459_14661, T459_16751, T459_09687, T459_16041, T459_23946, T459_34071, T459_33942, T459_31766, T459_26074, T459_22644, T459_23337, T459_20312, T459_16036, T459_17201, T459_12867, T459_08445, T459_10842, T459_05728 -> Mixed, incl. Molecular chaperone regulator BAG, and Domain of unknown function (DUF3511)
T459_23413, T459_34071, T459_33942, T459_23337, T459_20312, T459_16036, T459_17201, T459_05728 -> Mixed, incl. Regulation of potassium ion transport, and AP2 domain
T459_21318, T459_16751, T459_23946, T459_31766, T459_26074, T459_08445, T459_10842 -> Mixed, incl. Domain of unknown function (DUF3511), and Molecular chaperone regulator BAG
T459_34865, T459_34034, T459_26694, T459_21138, T459_21695 -> phenylalanyl-tRNA aminoacylation
T459_23821, T459_30413, T459_13835, T459_32333, T459_32945, T459_14878, T459_13677, SCL1, T459_35302, T459_30878, T459_22492, T459_24533, T459_24536, T459_24529, T459_24577, T459_19304, T459_19579, T459_20186, T459_16253, T459_13686, T459_14174, T459_14713, T459_15283, T459_11110, T459_12805, T459_12825, T459_10100, T459_10542, T459_10965, T459_00006, T459_00802, T459_02718, T459_03856 -> Mixed, incl. Regulation of cytokinin-activated signaling pathway, and Protein of unknown function DUF868, plant
T459_32333, T459_32945, T459_14878, T459_13677, SCL1, T459_35302, T459_30878, T459_22492, T459_24533, T459_24536, T459_24577, T459_19304, T459_19579, T459_20186, T459_16253, T459_13686, T459_14174, T459_14713, T459_15283, T459_11110, T459_12805, T459_12825, T459_10100, T459_10542, T459_10965, T459_00802, T459_02718, T459_03856 -> Mixed, incl. Regulation of cytokinin-activated signaling pathway, and Protein of unknown function DUF868, plant
T459_32333, T459_32945, T459_14878, T459_19579, T459_14174, T459_14713, T459_12805, T459_12825, T459_10100, T459_10965, T459_00802, T459_02718, T459_03856 -> Mostly uncharacterized, incl. B30.2/SPRY domain superfamily, and Membrane attack complex component/perforin (MACPF) domain
T459_32333, T459_14878, T459_19579, T459_14713, T459_12825, T459_10965, T459_00802, T459_03856 -> Mixed, incl. Membrane attack complex component/perforin (MACPF) domain, and DCD domain-containing protein NRP-like
T459_32945, T459_14174, T459_12805, T459_10100, T459_02718 -> Mixed, incl. B30.2/SPRY domain superfamily, and Protein of unknown function DUF868, plant
T459_13677, T459_35302, T459_30878, T459_22492, T459_24536, T459_24577, T459_20186, T459_13686, T459_15283, T459_11110, T459_10542 -> Mostly uncharacterized, incl. Abscisic acid glucosyltransferase activity, and Cortical endoplasmic reticulum
T459_13677, T459_22492, T459_20186, T459_13686, T459_11110 -> Mixed, incl. Cortical endoplasmic reticulum, and Protein of unknown function DUF1639
T459_23821, T459_30413, T459_13835, T459_24529, T459_00006 -> Mixed, incl. BURP domain-containing protein, and Regulation of cytokinin-activated signaling pathway
T459_21511, T459_03628, T459_17094, T459_16665, T459_35771, T459_34743, T459_33989, T459_32683, T459_31963, T459_30642, T459_24076, T459_19937, T459_20238, T459_17349, T459_08202, T459_08567 -> Mixed, incl. Protein of unknown function DUF3511, and Protein of unknown function (DUF1677)
T459_03628, T459_17094, T459_16665, T459_35771, T459_34743, T459_32683, T459_30642, T459_19937, T459_20238, T459_17349, T459_08202 -> Mixed, incl. Protein of unknown function DUF3511, and VQ motif-containing protein 15/22
T459_03628, T459_17094, T459_16665, T459_32683, T459_30642, T459_17349 -> Mixed, incl. VQ motif-containing protein 15/22, and Protein of unknown function DUF3511
T459_21511, T459_33989, T459_31963, T459_24076, T459_08567 -> Mixed, incl. Protein of unknown function (DUF1677), and Late embryogenesis abundant protein
T459_31770, T459_03173, T459_17641, T459_07779, T459_07782, T459_34151, T459_35493, T459_35102, T459_34684, T459_34640, T459_33692, T459_33220, T459_32426, T459_32427, T459_29196, T459_30383, T459_27744, T459_27756, T459_25485, T459_22874, T459_23456, T459_23853, T459_21202, T459_18705, T459_18784, T459_19582, T459_18010, T459_18186, T459_13941, T459_13958, T459_14396, T459_14935, T459_15169, T459_15370, T459_11598, T459_11777, T459_07706, T459_09290, T459_10229, T459_04642, T459_04782, T459_04815, T459_06242, T459_06404, T459_06741, T459_00651, T459_01349, T459_01623, T459_02263, T459_02385, T459_02780, T459_03303, T459_03967 -> Mixed, incl. Putative S-adenosyl-L-methionine-dependent methyltransferase, and ALOG family
T459_31770, T459_03173, T459_07779, T459_07782, T459_34151, T459_35493, T459_35102, T459_34684, T459_34640, T459_33692, T459_33220, T459_32426, T459_32427, T459_30383, T459_27756, T459_25485, T459_22874, T459_23853, T459_21202, T459_18784, T459_19582, T459_18186, T459_13941, T459_14396, T459_14935, T459_15169, T459_15370, T459_11598, T459_11777, T459_07706, T459_09290, T459_10229, T459_04642, T459_04782, T459_04815, T459_06242, T459_06741, T459_00651, T459_01349, T459_01623, T459_02263, T459_02385, T459_02780, T459_03967 -> Mixed, incl. Glycoprotein, and ALOG family
T459_31770, T459_07779, T459_35493, T459_35102, T459_34684, T459_34640, T459_33692, T459_33220, T459_32426, T459_32427, T459_30383, T459_27756, T459_22874, T459_23853, T459_21202, T459_18784, T459_18186, T459_13941, T459_14396, T459_14935, T459_15370, T459_11598, T459_11777, T459_07706, T459_09290, T459_04642, T459_04782, T459_04815, T459_01349, T459_01623, T459_02263, T459_02780, T459_03967 -> Mixed, incl. ALOG family, and ZF-HD protein dimerisation region
T459_07779, T459_35493, T459_35102, T459_34640, T459_33692, T459_32427, T459_27756, T459_22874, T459_21202, T459_18784, T459_14396, T459_11777, T459_07706, T459_09290, T459_04642, T459_04782, T459_04815, T459_01623, T459_02263, T459_02780 -> Mixed, incl. ZF-HD protein dimerisation region, and ALOG family
T459_07779, T459_35493, T459_33692, T459_32427, T459_27756, T459_22874, T459_21202, T459_18784, T459_11777, T459_09290, T459_04642, T459_01623, T459_02263, T459_02780 -> Mostly uncharacterized, incl. Dehydroascorbate reductases DHAR1/2/3/4, and Cortical microtubule, transverse to long axis
